L-glutamate degradation via mesaconate pathway in Natrialba swarupiae

Class: Amino-acid degradation. Proteins placed by automatic annotation (unreviewed entries).

Sub-pathway: acetate and pyruvate from L-glutamate
Step 1 of 4: methylaspartate mutase (EC 5.4.99.1). Genes: glmE (FYC77_19470, A0A5D5AMK4)
  (2S,3S)-3-methyl-L-aspartate = L-glutamate [RHEA:12857]
Step 2 of 4: methylaspartate ammonia-lyase (EC 4.3.1.2). Genes: FYC77_19475 (A0A5D5AKQ6)
  (2S,3S)-3-methyl-L-aspartate = mesaconate + NH4(+) [RHEA:12829]
